L-leucine biosynthesis in Streptomyces buecherae

Class: Amino-acid biosynthesis. Proteins placed by automatic annotation (unreviewed entries).

Sub-pathway: L-leucine from 3-methyl-2-oxobutanoate
Step 1 of 4: 2-isopropylmalate synthase (EC 2.3.3.13). Genes: leuA (HUT08_09775, A0A7H8NII6)
  3-methyl-2-oxobutanoate + acetyl-CoA + H2O = (2S)-2-isopropylmalate + CoA + H(+) [RHEA:21524]
Step 2 of 4: 3-isopropylmalate dehydratase (EC 4.2.1.33). Genes: leuC (HUT08_27195, A0A7H8NDT5), leuD (HUT08_27200, A0A7H8NDT9), leuD (HUT08_32560, A0A7H8NG74), leuC (HUT08_32555, A0A7H8NJC4)
  (2R,3S)-3-isopropylmalate = (2S)-2-isopropylmalate [RHEA:32287]
Step 3 of 4: 3-isopropylmalate dehydrogenase (EC 1.1.1.85). Genes: leuB (HUT08_27075, A0A7H8NDT3), leuB (HUT08_32505, A0A7H8NJB4)
  (2R,3S)-3-isopropylmalate + NAD(+) = 4-methyl-2-oxopentanoate + CO2 + NADH [RHEA:32271]
Step 4 of 4: branched-chain-amino-acid transaminase (EC 2.6.1.42). Genes: HUT08_27080 (A0A7H8NDT6)
  L-leucine + 2-oxoglutarate = 4-methyl-2-oxopentanoate + L-glutamate [RHEA:18321]
  L-valine + 2-oxoglutarate = 3-methyl-2-oxobutanoate + L-glutamate [RHEA:24813]
  L-isoleucine + 2-oxoglutarate = (S)-3-methyl-2-oxopentanoate + L-glutamate [RHEA:24801]
Step 4 of 4: branched-chain-amino-acid transaminase (EC 2.6.1.42). Genes: ilvE (HUT08_30875, A0A7H8NFG3)
  L-valine + 2-oxoglutarate = 3-methyl-2-oxobutanoate + L-glutamate [RHEA:24813]
  L-leucine + 2-oxoglutarate = 4-methyl-2-oxopentanoate + L-glutamate [RHEA:18321]
  L-isoleucine + 2-oxoglutarate = (S)-3-methyl-2-oxopentanoate + L-glutamate [RHEA:24801]
